Organism: Hyalangium minutum. Proteins placed by automatic annotation (unreviewed entries).

Sub-pathway: XMP from IMP
Step 1 of 1: IMP dehydrogenase (EC 1.1.1.205). Genes: guaB (DB31_5134, A0A085WQX9)
  IMP + NAD(+) + H2O = XMP + NADH + H(+) [RHEA:11708]

Pathway: XMP biosynthesis via de novo pathway (purine metabolism) in Hyalangium minutum.
